Purine nucleoside salvage in Babesia bovis

Class: Purine metabolism. Proteins placed by automatic annotation (unreviewed entries).

Other members. Genes: BBOV_I001470 (A7AW03), BBOV_I001470 (S6B7H6)
